IMP biosynthesis via de novo pathway in Alkalilimnicola ehrlichii MLHE-1

Class: Purine metabolism. Proteins placed by automatic annotation (unreviewed entries).

Sub-pathway: IMP from 5-formamido-1-(5-phospho-D-ribosyl)imidazole-4-carboxamide
Step 1 of 1: IMP cyclohydrolase (EC 3.5.4.10); phosphoribosylaminoimidazolecarboxamide formyltransferase (EC 2.1.2.3). Genes: purH (Mlg_0611, Q0AB22)
  IMP + H2O = 5-formamido-1-(5-phospho-D-ribosyl)imidazole-4-carboxamide [RHEA:18445]
  (6R)-10-formyltetrahydrofolate + 5-amino-1-(5-phospho-beta-D-ribosyl)imidazole-4-carboxamide = 5-formamido-1-(5-phospho-D-ribosyl)imidazole-4-carboxamide + (6S)-5,6,7,8-tetrahydrofolate [RHEA:22192]

Sub-pathway: N(1)-(5-phospho-D-ribosyl)glycinamide from 5-phospho-alpha-D-ribose 1-diphosphate
Step 1 of 2: amidophosphoribosyltransferase (EC 2.4.2.14). Genes: purF (Mlg_1242, Q0A996)
  5-phospho-beta-D-ribosylamine + L-glutamate + diphosphate = 5-phospho-alpha-D-ribose 1-diphosphate + L-glutamine + H2O [RHEA:14905]
Step 2 of 2: phosphoribosylamine--glycine ligase (EC 6.3.4.13). Genes: purD (Mlg_0612, Q0AB21)
  5-phospho-beta-D-ribosylamine + glycine + ATP = N(1)-(5-phospho-beta-D-ribosyl)glycinamide + ADP + phosphate + H(+) [RHEA:17453]

Sub-pathway: N(2)-formyl-N(1)-(5-phospho-D-ribosyl)glycinamide from N(1)-(5-phospho-D-ribosyl)glycinamide (10-formyl THF route)
Step 1 of 1: phosphoribosylglycinamide formyltransferase 1 (EC 2.1.2.2). Genes: purN (Mlg_0515, Q0ABB8)
  N(1)-(5-phospho-beta-D-ribosyl)glycinamide + (6R)-10-formyltetrahydrofolate = N(2)-formyl-N(1)-(5-phospho-beta-D-ribosyl)glycinamide + (6S)-5,6,7,8-tetrahydrofolate + H(+) [RHEA:15053]

Sub-pathway: 5-amino-1-(5-phospho-D-ribosyl)imidazole from N(2)-formyl-N(1)-(5-phospho-D-ribosyl)glycinamide
Step 1 of 2: phosphoribosylformylglycinamidine synthase (EC 6.3.5.3). Genes: purL (Mlg_2474, Q0A5S3)
  N(2)-formyl-N(1)-(5-phospho-beta-D-ribosyl)glycinamide + L-glutamine + ATP + H2O = 2-formamido-N(1)-(5-O-phospho-beta-D-ribosyl)acetamidine + L-glutamate + ADP + phosphate + H(+) [RHEA:17129]

Sub-pathway: 5-amino-1-(5-phospho-D-ribosyl)imidazole-4-carboxylate from 5-amino-1-(5-phospho-D-ribosyl)imidazole (N5-CAIR route)
Step 1 of 2: 5-(carboxyamino)imidazole ribonucleotide synthase (EC 6.3.4.18). Genes: purK (Mlg_2236, Q0A6F9)
  5-amino-1-(5-phospho-beta-D-ribosyl)imidazole + hydrogencarbonate + ATP = 5-carboxyamino-1-(5-phospho-D-ribosyl)imidazole + ADP + phosphate + 2 H(+) [RHEA:19317]
Step 2 of 2: 5-(carboxyamino)imidazole ribonucleotide mutase (EC 5.4.99.18). Genes: purE (Mlg_2237, Q0A6F8)
  5-carboxyamino-1-(5-phospho-D-ribosyl)imidazole + H(+) = 5-amino-1-(5-phospho-D-ribosyl)imidazole-4-carboxylate [RHEA:13193]

Sub-pathway: 5-amino-1-(5-phospho-D-ribosyl)imidazole-4-carboxamide from 5-amino-1-(5-phospho-D-ribosyl)imidazole-4-carboxylate
Step 1 of 2: phosphoribosylaminoimidazolesuccinocarboxamide synthase (EC 6.3.2.6). Genes: purC (Mlg_2257, Q0A6D8)
  5-amino-1-(5-phospho-D-ribosyl)imidazole-4-carboxylate + L-aspartate + ATP = (2S)-2-[5-amino-1-(5-phospho-beta-D-ribosyl)imidazole-4-carboxamido]succinate + ADP + phosphate + 2 H(+) [RHEA:22628]
Step 2 of 2: adenylosuccinate lyase (EC 4.3.2.2). Genes: Mlg_1358 (Q0A8Y0)
  (2S)-2-[5-amino-1-(5-phospho-beta-D-ribosyl)imidazole-4-carboxamido]succinate = 5-amino-1-(5-phospho-beta-D-ribosyl)imidazole-4-carboxamide + fumarate [RHEA:23920]
  N(6)-(1,2-dicarboxyethyl)-AMP = fumarate + AMP [RHEA:16853]

Sub-pathway: formate from 10-formyl-5,6,7,8-tetrahydrofolate
Step 1 of 1: formyltetrahydrofolate deformylase (EC 3.5.1.10). Genes: purU (Mlg_2099, Q0A6U6)
  (6R)-10-formyltetrahydrofolate + H2O = (6S)-5,6,7,8-tetrahydrofolate + formate + H(+) [RHEA:19833]
